One subsystem of Gut microbiome atlas model msp_0056, a genome-scale metabolic model of unclassified Lachnoclostridium (metagenomic species pangenome msp_0056): 13 reactions.
The model file names no subsystems; reactions are grouped by the subsystem or pathway that their identifiers have in BiGG, VMH, KEGG or MetaCyc, so a group may be only a fragment of its pathway.

1. 2-Acetolactate pyruvate-lyase (carboxylating), EC 2.2.1.6, 4.1.3.18
   2 Pyruvate + H+ → CO2 + ALCTT  (cytosol)

2. 2,3-Dihydroxy-3-methylbutanoate:NADP+ oxidoreductase (isomerizing), EC 1.1.1.86
   NADPH + H+ + ALCTT → NADP + 2,3-Dihydroxy-isovalerate  (cytosol)

3. 2,3-Dihydroxy-3-methylbutanoate hydro-lyase, EC 4.2.1.9
   2,3-Dihydroxy-isovalerate → H2O + 3-Methyl-2-oxobutanoate  (cytosol)

4. 5,10-Methylenetetrahydrofolate:3-methyl-2-oxobutanoate, EC 2.1.2.11
   H2O + 3-Methyl-2-oxobutanoate + 5-10-Methylenetetrahydrofolate ⇌ Tetrahydrofolate + 2-Dehydropantoate  (cytosol)

5. (R)-Pantoate:NADP+ 2-oxidoreductase, EC 1.1.1.169
   NADPH + H+ + 2-Dehydropantoate → NADP + Pantoate  (cytosol)

6. ATP:pantothenate 4'-phosphotransferase, EC 2.7.1.33, 2.7.1.34
   ATP + Pantetheine → ADP + Phosphopantetheine  (cytosol)

7. ATP:pantetheine-4'-phosphate adenylyltransferase, EC 2.7.7.3
   ATP + Phosphopantetheine ⇌ PPi + Dephospho-CoA  (cytosol)

8. ATP:dephospho-CoA 3'-phosphotransferase, EC 2.7.1.24
   ATP + Dephospho-CoA → ADP + CoA  (cytosol)

9. ATP:pantothenate 4'-phosphotransferase, EC 2.7.1.33
   ATP + N-Pantothenoylcysteine ⇌ ADP + (R)-4'-Phosphopantothenoyl-L-cysteine  (cytosol)

10. N-[(R)-4'-Phosphopantothenoyl]-L-cysteine carboxy-lyase, EC 4.1.1.36
   H+ + (R)-4'-Phosphopantothenoyl-L-cysteine → CO2 + Phosphopantetheine  (cytosol)

11. CoA:apo-[acyl-carrier-protein] pantetheinephosphotransferase, EC 2.7.8.7
   CoA + apo-ACP → Adenosine 3-5-bisphosphate + ACP  (cytosol)

12. ATP:pantothenate 4'-phosphotransferase, EC 2.7.1.33
   ATP + PAN → ADP + 4-phosphopantothenate  (cytosol)

13. phosphopantothenate-cysteine ligase, EC 6.3.2.5
   CTP + L-Cysteine + 4-phosphopantothenate → PPi + CMP + (R)-4'-Phosphopantothenoyl-L-cysteine  (cytosol)

Subsystem: Pantothenate and CoA biosynthesis